Pathway: Butanoate metabolism - Komagataeibacter sucrofermentans
KEGG pathway ksu00650
Organism: Komagataeibacter sucrofermentans (Prokaryotes > Bacteria > Alphaproteobacteria > Komagataeibacter)
Projected from a reference pathway through KEGG orthologs, so not all of it need apply to this organism.
Class: Metabolism > Carbohydrate metabolism

GABA (gamma-Aminobutyrate) shunt (module M00027, partly present):
Step 1: L-Glutamate => 4-Aminobutanoate. Reaction R00261. No gene is listed for this step.
Step 2: 4-Aminobutanoate <=> Succinate semialdehyde. 4-Aminobutanoate + Pyruvate <=> Succinate semialdehyde + L-Alanine (R10178, EC 2.6.1.96). Catalysed by 4-aminobutyrate---pyruvate transaminase: ACM0P6_15670.
Step 3: Succinate semialdehyde => Succinate. Succinate semialdehyde + NAD+ + H2O <=> Succinate + NADH + H+ (R00713, EC 1.2.1.16). Catalysed by succinate-semialdehyde dehydrogenase / glutarate-semialdehyde dehydrogenase: ACM0P6_01100, ACM0P6_01735, ACM0P6_06670, ACM0P6_06890, ACM0P6_15135, ACM0P6_15700. Alternatively: Succinate semialdehyde + NADP+ + H2O <=> Succinate + NADPH + H+ (R00714, EC 1.2.1.16, 1.2.1.79). Catalysed by succinate-semialdehyde dehydrogenase / glutarate-semialdehyde dehydrogenase: ACM0P6_01100, ACM0P6_01735, ACM0P6_06670, ACM0P6_06890, ACM0P6_15135, ACM0P6_15700.

Further reactions:
Succinate <=> Fumarate. Quinone + Succinate <=> Hydroquinone + Fumarate (R02164, EC 1.3.5.1). Catalysed by succinate dehydrogenase flavoprotein subunit: sdhA (ACM0P6_10300); succinate dehydrogenase iron-sulfur subunit: ACM0P6_10295; succinate dehydrogenase cytochrome b subunit: sdhC (ACM0P6_10310); succinate dehydrogenase membrane anchor subunit: sdhD (ACM0P6_10305).
(R)-Malate <=> Pyruvate. (R)-Malate + NAD+ <=> Pyruvate + CO2 + NADH + H+ (R00215, EC 1.1.1.83). Catalysed by tartrate dehydrogenase/decarboxylase / D-malate dehydrogenase: ACM0P6_06920.
Pyruvate => (S)-2-Acetolactate. (S)-2-Acetolactate + CO2 <=> 2 Pyruvate (R00226, EC 2.2.1.6). Catalysed by acetolactate synthase I/II/III large subunit: alsS (ACM0P6_07840), ilvB (ACM0P6_09135); acetolactate synthase I/III small subunit: ilvN (ACM0P6_09130).
(S)-2-Acetolactate => (R)-Acetoin. (S)-2-Acetolactate <=> (R)-Acetoin + CO2 (R02948, EC 4.1.1.5). Catalysed by acetolactate decarboxylase: budA (ACM0P6_07845).
Succinyl-CoA <=> Succinate. Succinyl-CoA + Acetate <=> Acetyl-CoA + Succinate (R10343, EC 2.8.3.18). Catalysed by succinyl-CoA:acetate CoA-transferase: ACM0P6_03890.
